# Chromatin organisation > DNA methylation > ROS1-mediated DNA demethylation > ROS1-recruitment complex

Organism: Solanum tuberosum
Source: MapMan bin assignment (PLAZA 5.0)

Chromatin organisation > DNA methylation > ROS1-mediated DNA demethylation > ROS1-recruitment complex > methylation reader component MBD7 (1):
- PGSC0003DMG400015535

Chromatin organisation > DNA methylation > ROS1-mediated DNA demethylation > ROS1-recruitment complex > component IDM1 (1):
- PGSC0003DMG400012431

Chromatin organisation > DNA methylation > ROS1-mediated DNA demethylation > ROS1-recruitment complex > component IDM2/IDM3 (1):
LOC102584031

Chromatin organisation > DNA methylation > ROS1-mediated DNA demethylation > ROS1-recruitment complex > transposon-derived factor HDP2 (1):
LOC102580095

Identifier: 12.5.3.2
Parent bin: Chromatin organisation > DNA methylation > ROS1-mediated DNA demethylation
Child terms with annotated genes: Chromatin organisation > DNA methylation > ROS1-mediated DNA demethylation > ROS1-recruitment complex > methylation reader component MBD7 (1); Chromatin organisation > DNA methylation > ROS1-mediated DNA demethylation > ROS1-recruitment complex > component IDM1 (1); Chromatin organisation > DNA methylation > ROS1-mediated DNA demethylation > ROS1-recruitment complex > component IDM2/IDM3 (1); Chromatin organisation > DNA methylation > ROS1-mediated DNA demethylation > ROS1-recruitment complex > transposon-derived factor HDP2 (1)
